EMBL GEMs Algibacter aquaticus SK 16: Valine, leucine and isoleucine degradation
Organism: Algibacter aquaticus SK 16
5 reactions and 2 genes.
The model file names no subsystems; reactions are grouped by the subsystem or pathway that their identifiers have in BiGG, VMH, KEGG or MetaCyc, so a group may be only a fragment of its pathway.

1. 3-hydroxyacyl-CoA dehydratase (3-hydroxyisobutyryl-CoA) (mitochondria) (ECOAH12), EC 4.2.1.17
   H2O + 2-Methylprop-2-enoyl-CoA -> (S)-3-Hydroxyisobutyryl-CoA  (cytosol)

2. 2 Methylprop 2 enoyl CoA  2 Methylbut 2 enoyl CoA (ECOAH9ir), EC 4.2.1.17
   H2O + Trans-2-Methylbut-2-enoyl-CoA <-> (S)-3-Hydroxy-2-methylbutyryl-CoA  (cytosol)

3. 3 hydroxyacyl CoA dehydrogenase  2 Methylacetoacetyl CoA (HACD9), EC 1.1.1.35
   NAD+ + (S)-3-Hydroxy-2-methylbutyryl-CoA <-> H+ + NADH + 2-Methyl-3-acetoacetyl-CoA  (cytosol)
   Genes: WP_069830709.1

4. 2-Methylacetyl-CoA thiolase (MACCOAT), EC 2.3.1.9
   CoA + 2-Methyl-3-acetoacetyl-CoA -> Acetyl-CoA + Propanoyl-CoA  (cytosol)
   Genes: WP_069830707.1

5. 2-oxoisovalerate dehydrogenase (acylating; 3-methyl-2-oxopentanoate) (OIVD3), EC 1.2.1.25
   (S)-3-Methyl-2-oxopentanoate + CoA + NAD+ -> CO2 + NADH + 2-Methylbutanoyl-CoA  (cytosol)